Phytoene biosynthesis in Isoptericola sediminis

Class: Carotenoid biosynthesis. Proteins placed by automatic annotation (unreviewed entries).

Other members. Genes: HLI28_07380 (A0A849JXQ6)
